Pentose and glucuronate interconversions - Dactylosporangium aurantiacum
KEGG pathway daur00040
Organism: Dactylosporangium aurantiacum (Prokaryotes > Bacteria > Actinomycetota > Dactylosporangium)
Genes are placed on KEGG's reference pathway by orthology. The organism may not use every step.
Class: Metabolism > Carbohydrate metabolism

Glucuronate degradation, glucuronate => pyruvate + glyceraldehyde-3P (module M00061, complete in this genome)
1) D-Glucuronate <=> D-Fructuronate (R01482, EC 5.3.1.12). Catalysed by glucuronate isomerase: uxaC (Daura_33115), uxaC (Daura_39060).
2) D-Fructuronate <=> D-Mannonate. D-Mannonate + NAD+ <=> D-Fructuronate + NADH + H+ (R02454, EC 1.1.1.57). Catalysed by fructuronate reductase: Daura_33080, Daura_39070.
3) D-Mannonate <=> 2-Dehydro-3-deoxy-D-gluconate. D-Mannonate <=> 2-Dehydro-3-deoxy-D-gluconate + H2O (R05606, EC 4.2.1.8). Catalysed by mannonate dehydratase: Daura_33085, Daura_38610.
4) 2-Dehydro-3-deoxy-D-gluconate <=> 2-Dehydro-3-deoxy-6-phospho-D-gluconate. ATP + 2-Dehydro-3-deoxy-D-gluconate <=> ADP + 2-Dehydro-3-deoxy-6-phospho-D-gluconate (R01541, EC 2.7.1.45). Catalysed by 2-dehydro-3-deoxygluconokinase: Daura_22810, Daura_38115.
5) 2-Dehydro-3-deoxy-6-phospho-D-gluconate <=> Pyruvate + D-Glyceraldehyde 3-phosphate. 2-Dehydro-3-deoxy-6-phospho-D-gluconate <=> D-Glyceraldehyde 3-phosphate + Pyruvate (R05605, EC 4.1.2.14). Catalysed by 2-dehydro-3-deoxyphosphogluconate aldolase / (4S)-4-hydroxy-2-oxoglutarate aldolase: Daura_22805, eda (Daura_38120).

Further reactions
  UDP-glucose <=> UDP-glucuronate. UDP-glucose + H2O + 2 NAD+ <=> UDP-glucuronate + 2 NADH + 2 H+ (R00286, EC 1.1.1.22). Catalysed by UDPglucose 6-dehydrogenase: Daura_44310, Daura_47085.
  Xylitol <=> D-Xylulose. Xylitol + NAD+ <=> D-Xylulose + NADH + H+ (R01896, EC 1.1.1.14). Catalysed by L-iditol 2-dehydrogenase: Daura_25950.
  D-Xylulose <=> D-Xylulose 5-phosphate. ATP + D-Xylulose <=> ADP + D-Xylulose 5-phosphate (R01639, EC 2.7.1.17). Catalysed by xylulokinase: xylB (Daura_09135).
  Pectin => Pectate. Pectin + n H2O <=> n Methanol + Pectate (R02362, EC 3.1.1.11). Catalysed by pectinesterase: Daura_39465.
  D-Glucose 1-phosphate => UDP-glucose. UTP + D-Glucose 1-phosphate <=> Diphosphate + UDP-glucose (R00289, EC 2.7.7.9). Catalysed by UTP--glucose-1-phosphate uridylyltransferase: Daura_03795.
  D-Galacturonate <=> D-Tagaturonate (R01983, EC 5.3.1.12). Catalysed by glucuronate isomerase: uxaC.
  L-Xylulose <=> L-Xylulose 1-phosphate. ATP + L-Xylulose <=> ADP + L-Xylulose 1-phosphate (R01902, EC 2.7.1.5). Catalysed by rhamnulokinase: Daura_31945, Daura_41965.
  L-Xylulose <=> L-Lyxose (R01906, EC 5.3.1.-). Catalysed by L-rhamnose isomerase / sugar isomerase: rhaI (Daura_41975).
  2-Dehydro-3-deoxy-D-xylonate => 2,5-Dioxopentanoate. 2-Dehydro-3-deoxy-D-xylonate <=> 2,5-Dioxopentanoate + H2O (R09186, EC 4.2.1.141). Catalysed by 2-dehydro-3-deoxy-D-arabinonate dehydratase: Daura_21335.
  2,5-Dioxopentanoate => 2-Oxoglutarate. 2,5-Dioxopentanoate + NAD+ + H2O <=> 2-Oxoglutarate + NADH + H+ (R11768, EC 1.2.1.-). Catalysed by alpha-ketoglutaric semialdehyde dehydrogenase: Daura_49985.
  D-Xylose <=> D-Xylulose (R01432, EC 5.3.1.5). Catalysed by xylose isomerase: xylA (Daura_09130), xylA (Daura_44405).
  Xylitol => D-Xylose. Xylitol + Oxygen <=> D-Xylose + Hydrogen peroxide (R07152, EC 1.1.3.41). Catalysed by alditol oxidase: Daura_07430.
  Links 2-Dehydro-3-deoxy-L-galactonate and (4S)-4,6-Dihydroxy-2,5-dioxohexanoate. 2-Dehydro-3-deoxy-L-galactonate + NAD+ <=> (4S)-4,6-Dihydroxy-2,5-dioxohexanoate + NADH + H+ (R11035, EC 1.1.1.389). Catalysed by 2-dehydro-3-deoxy-L-galactonate 5-dehydrogenase: Daura_30695.
  Pectate => 4-(4-Deoxy-alpha-D-gluc-4-enuronosyl)-D-galacturonate. Pectate <=> 4-(4-Deoxy-alpha-D-gluc-4-enuronosyl)-D-galacturonate + Pectate (R02361, EC 4.2.2.2). Catalysed by pectate lyase: Daura_32440, Daura_38895; pectate lyase: Daura_14465, Daura_17570.
  5-Dehydro-4-deoxy-D-glucuronate <=> (4S)-4,6-Dihydroxy-2,5-dioxohexanoate (R04383, EC 5.3.1.17). Catalysed by 4-deoxy-L-threo-5-hexosulose-uronate ketol-isomerase: kduI (Daura_38205).
  2-Dehydro-3-deoxy-D-gluconate <=> (4S)-4,6-Dihydroxy-2,5-dioxohexanoate. 2-Dehydro-3-deoxy-D-gluconate + NAD+ <=> (4S)-4,6-Dihydroxy-2,5-dioxohexanoate + NADH + H+ (R01542, EC 1.1.1.127). Catalysed by 2-dehydro-3-deoxy-D-gluconate 5-dehydrogenase: kduD (Daura_18945), Daura_30690, Daura_38210.
  D-Ribulose 5-phosphate <=> D-Xylulose 5-phosphate (R01529, EC 5.1.3.1). Catalysed by ribulose-phosphate 3-epimerase: rpe (Daura_40660).
  D-Ribulose <=> D-Ribulose 5-phosphate. ATP + D-Ribulose <=> ADP + D-Ribulose 5-phosphate (R01526, EC 2.7.1.16). Catalysed by L-ribulokinase: Daura_34220.
  L-Arabinose <=> L-Ribulose (R01761, EC 5.3.1.4). Catalysed by L-arabinose isomerase: araA (Daura_34210).
  L-Ribulose <=> L-Ribulose 5-phosphate. ATP + L-Ribulose <=> ADP + L-Ribulose 5-phosphate (R02439, EC 2.7.1.16). Catalysed by L-ribulokinase: Daura_34220.
  L-Ribulose 5-phosphate <=> D-Xylulose 5-phosphate (R05850, EC 5.1.3.4). Catalysed by L-ribulose-5-phosphate 4-epimerase: Daura_34215.

Modules complete in this genome
  Glucuronate degradation, glucuronate => pyruvate + glyceraldehyde-3P (M00061)
